One subsystem of EMBL GEMs Bacillus horneckiae FJAT 2351, a genome-scale metabolic model of Bacillus horneckiae FJAT 2351: 108 reactions and 44 genes.
The model file names no subsystems; reactions are grouped by the subsystem or pathway that their identifiers have in BiGG, VMH, KEGG or MetaCyc, so a group may be only a fragment of its pathway.

- Acetoacetyl-ACP + H+ + NADPH <=> (3R)-3-Hydroxyacyl-[acyl-carrier protein] + NADP+ in the cytosol. 3-oxoacyl-[acyl-carrier-protein] reductase (n-C4:0) (EC 1.1.1.100), encoded by WP_066394744.1 or WP_066396947.1 or WP_066397548.1.
- (3R)-3-Hydroxyacyl-[acyl-carrier protein] => But-2-enoyl-[acyl-carrier protein] + H2O in the cytosol. 3-hydroxyacyl-[acyl-carrier-protein] dehydratase (n-C4:0) (EC 4.2.1.58), no gene assigned.
- But-2-enoyl-[acyl-carrier protein] + H+ + NADH => Butyryl-ACP (n-C4:0ACP) + NAD+ in the cytosol. Enoyl-[acyl-carrier-protein] reductase (NADH) (n-C4:0) (EC 2.3.1.-), encoded by WP_066393225.1.
- Butyryl-ACP (n-C4:0ACP) + H+ + Malonyl-[acyl-carrier protein] => 3-Oxohexanoyl-[acyl-carrier protein] + Acyl carrier protein + CO2 in the cytosol. 3-oxoacyl-[acyl-carrier-protein] synthase (n-C6:0) (EC 2.3.1.86), encoded by WP_066397181.1.
- 3-Oxohexanoyl-[acyl-carrier protein] + H+ + NADPH <=> (R)-3-Hydroxyhexanoyl-[acyl-carrier protein] + NADP+ in the cytosol. 3-oxoacyl-[acyl-carrier-protein] reductase (n-C6:0) (EC 2.3.1.86), encoded by WP_066394744.1 or WP_066396947.1 or WP_066397548.1.
- (R)-3-Hydroxyhexanoyl-[acyl-carrier protein] => H2O + Trans-Hex-2-enoyl-[acyl-carrier protein] in the cytosol. 3-hydroxyacyl-[acyl-carrier-protein] dehydratase (n-C6:0) (EC 4.2.1.59), no gene assigned.
- H+ + NADH + Trans-Hex-2-enoyl-[acyl-carrier protein] => Hexanoyl-ACP (n-C6:0ACP) + NAD+ in the cytosol. Enoyl-[acyl-carrier-protein] reductase (NADH) (n-C6:0) (EC 2.3.1.-), encoded by WP_066393225.1.
- H+ + Hexanoyl-ACP (n-C6:0ACP) + Malonyl-[acyl-carrier protein] => 3-Oxooctanoyl-[acyl-carrier protein] + Acyl carrier protein + CO2 in the cytosol. 3-oxoacyl-[acyl-carrier-protein] synthase (n-C8:0) (EC 2.3.1.86), encoded by WP_066397181.1.
- 3-Oxooctanoyl-[acyl-carrier protein] + H+ + NADPH <=> (R)-3-Hydroxyoctanoyl-[acyl-carrier protein] + NADP+ in the cytosol. 3-oxoacyl-[acyl-carrier-protein] reductase (n-C8:0) (EC 2.3.1.86), encoded by WP_066394744.1 or WP_066396947.1 or WP_066397548.1.
- (R)-3-Hydroxyoctanoyl-[acyl-carrier protein] => H2O + Trans-Oct-2-enoyl-[acyl-carrier protein] in the cytosol. 3-hydroxyacyl-[acyl-carrier-protein] dehydratase (n-C8:0) (EC 4.2.1.59), no gene assigned.
- H+ + NADH + Trans-Oct-2-enoyl-[acyl-carrier protein] => NAD+ + Octanoyl-ACP (n-C8:0ACP) in the cytosol. Enoyl-[acyl-carrier-protein] reductase (NADH) (n-C8:0) (EC 2.3.1.-), encoded by WP_066393225.1.
- H+ + Malonyl-[acyl-carrier protein] + Octanoyl-ACP (n-C8:0ACP) => 3-Oxodecanoyl-[acyl-carrier protein] + Acyl carrier protein + CO2 in the cytosol. 3-oxoacyl-[acyl-carrier-protein] synthase (n-C10:0) (EC 2.3.1.86), encoded by WP_066397181.1.
- 3-Oxodecanoyl-[acyl-carrier protein] + H+ + NADPH <=> (R)-3-Hydroxydecanoyl-[acyl-carrier protein] + NADP+ in the cytosol. 3-oxoacyl-[acyl-carrier-protein] reductase (n-C10:0) (EC 2.3.1.86), encoded by WP_066394744.1 or WP_066396947.1 or WP_066397548.1.
- (R)-3-Hydroxydecanoyl-[acyl-carrier protein] => H2O + Trans-Dec-2-enoyl-[acyl-carrier protein] in the cytosol. 3-hydroxyacyl-[acyl-carrier-protein] dehydratase (n-C10:0) (EC 4.2.1.59), no gene assigned.
- H+ + NADH + Trans-Dec-2-enoyl-[acyl-carrier protein] => Decanoyl-ACP (n-C10:0ACP) + NAD+ in the cytosol. Enoyl-[acyl-carrier-protein] reductase (NADH) (n-C10:0) (EC 2.3.1.-), encoded by WP_066393225.1.
- Decanoyl-ACP (n-C10:0ACP) + H+ + Malonyl-[acyl-carrier protein] => 3-Oxododecanoyl-[acyl-carrier protein] + Acyl carrier protein + CO2 in the cytosol. 3-oxoacyl-[acyl-carrier-protein] synthase (n-C12:0) (EC 2.3.1.86), encoded by WP_066397181.1.
- 3-Oxododecanoyl-[acyl-carrier protein] + H+ + NADPH <=> (R)-3-Hydroxydodecanoyl-[acyl-carrier protein] + NADP+ in the cytosol. 3-oxoacyl-[acyl-carrier-protein] reductase (n-C12:0) (EC 2.3.1.86), encoded by WP_066394744.1 or WP_066396947.1 or WP_066397548.1.
- (R)-3-Hydroxydodecanoyl-[acyl-carrier protein] => H2O + Trans-Dodec-2-enoyl-[acyl-carrier protein] in the cytosol. 3-hydroxyacyl-[acyl-carrier-protein] dehydratase (n-C12:0) (EC 4.2.1.59), no gene assigned.
- H+ + NADH + Trans-Dodec-2-enoyl-[acyl-carrier protein] => Dodecanoyl-ACP (n-C12:0ACP) + NAD+ in the cytosol. Enoyl-[acyl-carrier-protein] reductase (NADH) (n-C12:0) (EC 2.3.1.-), encoded by WP_066393225.1.
- Dodecanoyl-ACP (n-C12:0ACP) + H+ + Malonyl-[acyl-carrier protein] => 3-Oxotetradecanoyl-[acyl-carrier protein] + Acyl carrier protein + CO2 in the cytosol. 3-oxoacyl-[acyl-carrier-protein] synthase (n-C14:0) (EC 2.3.1.86), encoded by WP_066397181.1.
- 3-Oxotetradecanoyl-[acyl-carrier protein] + H+ + NADPH <=> (R)-3-Hydroxytetradecanoyl-[acyl-carrier protein] + NADP+ in the cytosol. 3-oxoacyl-[acyl-carrier-protein] reductase (n-C14:0) (EC 2.3.1.86), encoded by WP_066394744.1 or WP_066396947.1 or WP_066397548.1.
- (R)-3-Hydroxytetradecanoyl-[acyl-carrier protein] => H2O + Trans-Tetradec-2-enoyl-[acyl-carrier protein] in the cytosol. 3-hydroxyacyl-[acyl-carrier-protein] dehydratase (n-C14:0) (EC 4.2.1.59), no gene assigned.
- H+ + NADH + Trans-Tetradec-2-enoyl-[acyl-carrier protein] => Myristoyl-ACP (n-C14:0ACP) + NAD+ in the cytosol. Enoyl-[acyl-carrier-protein] reductase (NADH) (n-C14:0) (EC 2.3.1.-), encoded by WP_066393225.1.
- H+ + Malonyl-[acyl-carrier protein] + Myristoyl-ACP (n-C14:0ACP) => 3-Oxohexadecanoyl-[acyl-carrier protein] + Acyl carrier protein + CO2 in the cytosol. 3-oxoacyl-[acyl-carrier-protein] synthase (n-C16:0) (EC 2.3.1.86), encoded by WP_066397181.1.
- 3-Oxohexadecanoyl-[acyl-carrier protein] + H+ + NADPH <=> R-3-hydroxypalmitoyl-[acyl-carrier protein] + NADP+ in the cytosol. 3-oxoacyl-[acyl-carrier-protein] reductase (n-C16:0) (EC 2.3.1.86), encoded by WP_066394744.1 or WP_066396947.1 or WP_066397548.1.
- R-3-hydroxypalmitoyl-[acyl-carrier protein] => H2O + Trans-Hexadec-2-enoyl-[acyl-carrier protein] in the cytosol. 3-hydroxyacyl-[acyl-carrier-protein] dehydratase (n-C16:0) (EC 4.2.1.59), no gene assigned.
- H+ + NADH + Trans-Hexadec-2-enoyl-[acyl-carrier protein] => NAD+ + Palmitoyl-ACP (n-C16:0ACP) in the cytosol. Enoyl-[acyl-carrier-protein] reductase (NADH) (n-C16:0) (EC 1.3.1.9), encoded by WP_066393225.1.
- H+ + Malonyl-[acyl-carrier protein] + Palmitoyl-ACP (n-C16:0ACP) => 3-Oxooctadecanoyl-[acyl-carrier protein] + Acyl carrier protein + CO2 in the cytosol. 3-oxoacyl-[acyl-carrier-protein] synthase (n-C18:0) (EC 2.3.1.41), encoded by WP_066397181.1.
- 3-Oxooctadecanoyl-[acyl-carrier protein] + H+ + NADPH <=> (R)-3-Hydroxyoctadecanoyl-[acyl-carrier protein] + NADP+ in the cytosol. 3-oxoacyl-[acyl-carrier-protein] reductase (n-C18:0) (EC 1.1.1.100), encoded by WP_066394744.1 or WP_066396947.1 or WP_066397548.1.
- (R)-3-Hydroxyoctadecanoyl-[acyl-carrier protein] => H2O + Trans-octadec-2-enoyl-[acyl-carrier protein] in the cytosol. 3-hydroxyacyl-[acyl-carrier-protein] dehydratase (n-C18:0) (EC 4.2.1.61), no gene assigned.
- H+ + NADH + Trans-octadec-2-enoyl-[acyl-carrier protein] => NAD+ + Octadecanoyl-ACP (n-C18:0ACP) in the cytosol. Enoyl-[acyl-carrier-protein] reductase (NADH) (n-C18:0) (EC 1.3.1.9), encoded by WP_066393225.1.
- Acyl carrier protein + ATP + Hexadecanoate (n-C16:0) => AMP + Palmitoyl-ACP (n-C16:0ACP) + Diphosphate in the cytosol. Acyl-[acyl-carrier-protein] synthetase  (n-C16:0) (EC 6.2.1.20), no gene assigned.
- Acyl carrier protein + ATP + Hexadecenoate (n-C16:1) => AMP + Cis-hexadec-9-enoyl-[acyl-carrier protein] (n-C16:1) + Diphosphate in the cytosol. Acyl-[acyl-carrier-protein] synthetase  (n-C16:1), no gene assigned.
- H+ + Cis-hexadec-9-enoyl-[acyl-carrier protein] (n-C16:1) + Malonyl-[acyl-carrier protein] => 3-oxo-cis-vacc-11-enoyl-[acyl-carrier protein] + Acyl carrier protein + CO2 in the cytosol. 3-oxoacyl-[acyl-carrier-protein] synthase (n-C18:1) (EC 2.3.1.179), encoded by WP_066397181.1.
- 3-oxo-cis-vacc-11-enoyl-[acyl-carrier protein] + H+ + NADPH => (R)-3-hydroxy-cis-vacc-11-enoyl-[acyl-carrier protein] + NADP+ in the cytosol. 3-oxoacyl-[acyl-carrier-protein] reductase (n-C18:1) (EC 1.1.1.100), encoded by WP_066394744.1 or WP_066396947.1 or WP_066397548.1.
- (R)-3-hydroxy-cis-vacc-11-enoyl-[acyl-carrier protein] => H2O + Trans-3-cis-11-vacceoyl-[acyl-carrier protein] in the cytosol. 3-hydroxyacyl-[acyl-carrier-protein] dehydratase (n-C18:1) (EC 4.2.1.61), no gene assigned.
- H+ + NADH + Trans-3-cis-11-vacceoyl-[acyl-carrier protein] => NAD+ + Cis-octadec-11-enoyl-[acyl-carrier protein] (n-C18:1) in the cytosol. Enoyl-[acyl-carrier-protein] reductase (NADH) (n-C18:1) (EC 1.3.1.9), encoded by WP_066393225.1.
- Acyl carrier protein + ATP + Octadecenoate (n-C18:1) => AMP + Cis-octadec-11-enoyl-[acyl-carrier protein] (n-C18:1) + Diphosphate in the cytosol. Acyl-[acyl-carrier-protein] synthetase  (n-C18:1), no gene assigned.
- Acyl carrier protein + ATP + Octadecanoate (n-C18:0) => AMP + Octadecanoyl-ACP (n-C18:0ACP) + Diphosphate in the cytosol. Acyl-[acyl-carrier-protein] synthetase  (n-C18:0) (EC 6.2.1.20), no gene assigned.
- Acyl carrier protein + ATP + Decanoate (n-C10:0) => AMP + Decanoyl-ACP (n-C10:0ACP) + Diphosphate in the cytosol. Acyl-[acyl-carrier-protein] synthetase  (n-C10:0) (EC 6.2.1.20), no gene assigned.
- Trans-Dec-2-enoyl-[acyl-carrier protein] <=> Cis-dec-3-enoyl-[acyl-carrier protein] (n-C10:1) in the cytosol. Trans-2-decenoyl-ACP isomerase, no gene assigned.
- Cis-dec-3-enoyl-[acyl-carrier protein] (n-C10:1) + H+ + Malonyl-[acyl-carrier protein] => 3-oxo-cis-dodec-5-enoyl-[acyl-carrier protein] + Acyl carrier protein + CO2 in the cytosol. 3-oxoacyl-[acyl-carrier-protein] synthase (n-C12:1) (EC 2.3.1.41), encoded by WP_066397181.1.
- 3-oxo-cis-dodec-5-enoyl-[acyl-carrier protein] + H+ + NADPH => (R)-3-hydroxy-cis-dodec-5-enoyl-[acyl-carrier protein] + NADP+ in the cytosol. 3-oxoacyl-[acyl-carrier-protein] reductase (n-C12:1) (EC 1.1.1.100), encoded by WP_066394744.1 or WP_066396947.1 or WP_066397548.1.
- (R)-3-hydroxy-cis-dodec-5-enoyl-[acyl-carrier protein] => H2O + Trans-3-cis-5-dodecenoyl-[acyl-carrier protein] in the cytosol. 3-hydroxyacyl-[acyl-carrier-protein] dehydratase (n-C12:1) (EC 4.2.1.61), no gene assigned.
- H+ + NADH + Trans-3-cis-5-dodecenoyl-[acyl-carrier protein] => Cis-dodec-5-enoyl-[acyl-carrier protein] (n-C12:1) + NAD+ in the cytosol. Enoyl-[acyl-carrier-protein] reductase (NADH) (n-C12:1) (EC 1.3.1.9), encoded by WP_066393225.1.
- Cis-dodec-5-enoyl-[acyl-carrier protein] (n-C12:1) + H+ + Malonyl-[acyl-carrier protein] => 3-oxo-cis-myristol-7-eoyl-[acyl-carrier protein] + Acyl carrier protein + CO2 in the cytosol. 3-oxoacyl-[acyl-carrier-protein] synthase (n-C14:1) (EC 2.3.1.41), encoded by WP_066397181.1.
- 3-oxo-cis-myristol-7-eoyl-[acyl-carrier protein] + H+ + NADPH => (R)-3-hydroxy-cis-myristol-7-eoyl-[acyl-carrier protein] + NADP+ in the cytosol. 3-oxoacyl-[acyl-carrier-protein] reductase (n-C14:1) (EC 1.1.1.100), encoded by WP_066394744.1 or WP_066396947.1 or WP_066397548.1.
- (R)-3-hydroxy-cis-myristol-7-eoyl-[acyl-carrier protein] => H2O + Trans-3-cis-7-myristoleoyl-[acyl-carrier protein] in the cytosol. 3-hydroxyacyl-[acyl-carrier-protein] dehydratase (n-C14:1) (EC 4.2.1.61), no gene assigned.
- H+ + NADH + Trans-3-cis-7-myristoleoyl-[acyl-carrier protein] => NAD+ + Cis-tetradec-7-enoyl-[acyl-carrier protein] (n-C14:1) in the cytosol. Enoyl-[acyl-carrier-protein] reductase (NADH) (n-C14:1) (EC 1.3.1.9), encoded by WP_066393225.1.
- H+ + Malonyl-[acyl-carrier protein] + Cis-tetradec-7-enoyl-[acyl-carrier protein] (n-C14:1) => 3-oxo-cis-palm-9-eoyl-[acyl-carrier protein] + Acyl carrier protein + CO2 in the cytosol. 3-oxoacyl-[acyl-carrier-protein] synthase (n-C16:1) (EC 2.3.1.41), encoded by WP_066397181.1.
- 3-oxo-cis-palm-9-eoyl-[acyl-carrier protein] + H+ + NADPH => (R)-3-hydroxy-cis-palm-9-eoyl-[acyl-carrier protein] + NADP+ in the cytosol. 3-oxoacyl-[acyl-carrier-protein] reductase (n-C16:1) (EC 1.1.1.100), encoded by WP_066394744.1 or WP_066396947.1 or WP_066397548.1.
- (R)-3-hydroxy-cis-palm-9-eoyl-[acyl-carrier protein] => H2O + Trans-3-cis-9-palmitoleoyl-[acyl-carrier protein] in the cytosol. 3-hydroxyacyl-[acyl-carrier-protein] dehydratase (n-C16:1) (EC 4.2.1.61), no gene assigned.
- H+ + NADH + Trans-3-cis-9-palmitoleoyl-[acyl-carrier protein] => Cis-hexadec-9-enoyl-[acyl-carrier protein] (n-C16:1) + NAD+ in the cytosol. Enoyl-[acyl-carrier-protein] reductase (NADH) (n-C16:1) (EC 1.3.1.9), encoded by WP_066393225.1.
- H2O + Cis-tetradec-7-enoyl-[acyl-carrier protein] (n-C14:1) => Acyl carrier protein + H+ + Tetradecenoate (n-C14:1) in the cytosol. Fatty-acyl-ACP hydrolase (EC 3.1.2.14), no gene assigned.
- 2 D-Alanine + ATP <=> ADP + D-Alanyl-D-alanine + H+ + Phosphate in the cytosol. D-alanine-D-alanine ligase (reversible) (EC 6.3.2.4), encoded by WP_066391675.1 or WP_066400391.1.
- D-Alanyl-D-alanine + ATP + UDP-N-acetylmuramoyl-L-alanyl-D-gamma-glutamyl-meso-2,6-diaminopimelate => ADP + H+ + Phosphate + UDP-N-acetylmuramoyl-L-alanyl-D-glutamyl-meso-2,6-diaminopimeloyl-D-alanyl-D-alanine in the cytosol. UDP-N-acetylmuramoyl-L-alanyl-D-glutamyl-meso-2,6-diaminopimeloyl-D-alanyl-D-alanine synthetase (EC 6.3.2.10), encoded by WP_066400393.1.
- Undecaprenyl phosphate + UDP-N-acetylmuramoyl-L-alanyl-D-glutamyl-meso-2,6-diaminopimeloyl-D-alanyl-D-alanine => Undecaprenyl-diphospho-N-acetylmuramoyl-L-alanyl-D-glutamyl-meso-2,6-diaminopimeloyl-D-alanyl-D-alanine + UMP in the cytosol. Phospho-N-acetylmuramoyl-pentapeptide-transferase (meso-2,6-diaminopimelate) (EC 2.7.8.13), encoded by WP_066393365.1.
- UDP-N-acetyl-D-glucosamine + Undecaprenyl-diphospho-N-acetylmuramoyl-L-alanyl-D-glutamyl-meso-2,6-diaminopimeloyl-D-alanyl-D-alanine => H+ + Undecaprenyl-diphospho-N-acetylmuramoyl-(N-acetylglucosamine)-L-ala-D-glu-meso-2,6-diaminopimeloyl-D-ala-D-ala + UDP in the cytosol. UDP-N-acetylglucosamine-N-acetylmuramyl-(pentapeptide)pyrophosphoryl-undecaprenol N-acetylglucosamine transferase (EC 2.4.1.227), encoded by WP_066393374.1.
- Undecaprenyl-diphospho-N-acetylmuramoyl-(N-acetylglucosamine)-L-ala-D-glu-meso-2,6-diaminopimeloyl-D-ala-D-ala [cytosol] <=> Undecaprenyl-diphospho-N-acetylmuramoyl-(N-acetylglucosamine)-L-ala-D-glu-meso-2,6-diaminopimeloyl-D-ala-D-ala [extracellular space]. PBP substrate translocator, encoded by WP_083953998.1.
- Two linked disacharide pentapeptide murein units (uncrosslinked, middle of chain) + Undecaprenyl-diphospho-N-acetylmuramoyl-(N-acetylglucosamine)-L-ala-D-glu-meso-2,6-diaminopimeloyl-D-ala-D-ala => H+ + Three linked disacharide pentapeptide murein units (uncrosslinked, middle of chain) + Undecaprenyl diphosphate in the extracellular space. Murein polymerizing transglycosylase 2 (three linked units), encoded by WP_066395388.1.
- Three linked disacharide pentapeptide murein units (uncrosslinked, middle of chain) => 2 D-Alanine + Three disacharide linked murein units (pentapeptide crosslinked tetrapeptide (A2pm->D-ala) tetrapeptide corsslinked tetrapeptide (A2pm->D-ala)) (middle of chain) in the extracellular space. Murein crosslinking transpeptidase 1A:(A2pm->D-ala) (periplasm), encoded by WP_066395388.1.
- H2O + Three disacharide linked murein units (pentapeptide crosslinked tetrapeptide (A2pm->D-ala) tetrapeptide corsslinked tetrapeptide (A2pm->D-ala)) (middle of chain) => D-Alanine + Three disacharide linked murein units (tetrapeptide crosslinked tetrapeptide (A2pm->D-ala) & tetrapeptide corsslinked tetrapeptide (A2pm->D-ala)) (middle of chain) in the extracellular space. Murein D,D-carboxypeptidase (murein5px4px4p) (periplasm) (EC 3.4.16.4), encoded by WP_066395662.1.
- H2O + Undecaprenyl diphosphate => H+ + Phosphate + Undecaprenyl phosphate in the extracellular space. Undecaprenyl-diphosphatase (periplasm), encoded by WP_066395076.1.
- 2 Undecaprenyl-diphospho-N-acetylmuramoyl-(N-acetylglucosamine)-L-ala-D-glu-meso-2,6-diaminopimeloyl-D-ala-D-ala => 2 H+ + Two linked disacharide pentapeptide murein units (uncrosslinked, middle of chain) + 2 Undecaprenyl diphosphate in the extracellular space. Murein polymerizing transglycosylase, encoded by WP_066395388.1.
- Two linked disacharide pentapeptide murein units (uncrosslinked, middle of chain) => D-Alanine + Two disacharide linked murein units, pentapeptide crosslinked tetrapeptide (A2pm->D-ala) (middle of chain) in the extracellular space. Murein crosslinking transpeptidase 1A:(A2pm->D-ala) (periplasm), encoded by WP_066395388.1.
- H2O + Two disacharide linked murein units, pentapeptide crosslinked tetrapeptide (A2pm->D-ala) (middle of chain) => D-Alanine + Two disacharide linked murein units, tetrapeptide corsslinked tetrapeptide (A2pm->D-ala) (middle of chain) in the extracellular space. Murein D,D-carboxypeptidase (murein5px4p) (periplasm) (EC 3.4.16.4), encoded by WP_066395662.1.
- Two linked disacharide pentapeptide murein units (uncrosslinked, middle of chain) => D-Alanyl-D-alanine + Two disacharide linked murein units, pentapeptide corsslinked tripeptide (A2pm->A2pm) (middle of chain) in the extracellular space. Murein crosslinking transpeptidase 1B:(A2pm->A2pm) (periplasm), encoded by WP_066395388.1.
- H2O + Two linked disacharide pentapeptide murein units (uncrosslinked, middle of chain) => D-Alanine + Two linked disacharide pentapeptide and tetrapeptide murein units (uncrosslinked, middle of chain) in the extracellular space. Murein D,D-carboxypeptidase (murein5p5p) (periplasm) (EC 3.4.16.4), encoded by WP_066395662.1.
- H2O + Two linked disacharide pentapeptide and tetrapeptide murein units (uncrosslinked, middle of chain) => D-Alanine + Two linked disacharide tetrapeptide murein units (uncrosslinked, middle of chain) in the extracellular space. Murein D,D-carboxypeptidase (murein5p4p) (periplasm) (EC 3.4.16.4), encoded by WP_066395662.1.
- ATP [cytosol] + CoA [cytosol] + Decanoate (n-C10:0) [periplasm] + H+ [periplasm] => AMP [cytosol] + Decanoyl-CoA (n-C10:0CoA) [cytosol] + H+ [cytosol] + Diphosphate [cytosol]. Fatty-acid-CoA ligase (decanoate transport via vectoral Co-A coupling), encoded by WP_066392569.1 or WP_066394736.1.
- Decanoyl-CoA (n-C10:0CoA) + H2O => CoA + Decanoate (n-C10:0) + H+ in the cytosol. Fatty-acid-CoA thioesterase (decanoate) (EC 3.1.2.2), no gene assigned.
- ATP [cytosol] + CoA [cytosol] + Dodecanoate (n-C12:0) [periplasm] + H+ [periplasm] => AMP [cytosol] + Dodecanoyl-CoA (n-C12:0CoA) [cytosol] + H+ [cytosol] + Diphosphate [cytosol]. Fatty-acid-CoA ligase (dodecanoate transport via vectoral Co-A coupling), encoded by WP_066392569.1 or WP_066394736.1.
- ATP [cytosol] + CoA [cytosol] + H+ [periplasm] + Tetradecanoate (n-C14:0) [periplasm] => AMP [cytosol] + H+ [cytosol] + Diphosphate [cytosol] + Tetradecanoyl-CoA (n-C14:0CoA) [cytosol]. Fatty-acid-CoA ligase (tetradecanoate transport via vectoral Co-A coupling), encoded by WP_066392569.1 or WP_066394736.1.
- H2O + Tetradecanoyl-CoA (n-C14:0CoA) => CoA + H+ + Tetradecanoate (n-C14:0) in the cytosol. Fatty-acid-CoA thioesterase (tetradecanoate) (EC 3.1.2.2), encoded by WP_066391570.1.
- ATP [cytosol] + CoA [cytosol] + H+ [periplasm] + Tetradecenoate (n-C14:1) [periplasm] => AMP [cytosol] + H+ [cytosol] + Diphosphate [cytosol] + Tetradecenoyl-CoA (n-C14:1CoA) [cytosol]. Fatty-acid-CoA ligase (tetradecenoate transport via vectoral Co-A coupling), encoded by WP_066392569.1 or WP_066394736.1.
- ATP [cytosol] + CoA [cytosol] + H+ [periplasm] + Hexadecanoate (n-C16:0) [periplasm] => AMP [cytosol] + H+ [cytosol] + Palmitoyl-CoA (n-C16:0CoA) [cytosol] + Diphosphate [cytosol]. Fatty-acid-CoA ligase (hexadecanoate transport via vectoral Co-A coupling), encoded by WP_066392569.1 or WP_066394736.1.
- H2O + Palmitoyl-CoA (n-C16:0CoA) => CoA + H+ + Hexadecanoate (n-C16:0) in the cytosol. Fatty-acid-CoA thioesterase (hexadecanoate) (EC 3.1.2.22), encoded by WP_066391570.1.
- ATP [cytosol] + CoA [cytosol] + H+ [periplasm] + Hexadecenoate (n-C16:1) [periplasm] => AMP [cytosol] + H+ [cytosol] + Hexadecenoyl-CoA (n-C16:1CoA) [cytosol] + Diphosphate [cytosol]. Fatty-acid-CoA ligase (hexadecenoate transport via vectoral Co-A coupling), encoded by WP_066392569.1 or WP_066394736.1.
- H2O + Hexadecenoyl-CoA (n-C16:1CoA) => CoA + H+ + Hexadecenoate (n-C16:1) in the cytosol. Fatty-acid-CoA thioesterase (hexadecenoate), encoded by WP_066391570.1.
- ATP [cytosol] + CoA [cytosol] + H+ [periplasm] + Octadecanoate (n-C18:0) [periplasm] => AMP [cytosol] + H+ [cytosol] + Diphosphate [cytosol] + Stearoyl-CoA (n-C18:0CoA) [cytosol]. Fatty-acid-CoA ligase (octadecanoate transport via vectoral Co-A coupling), encoded by WP_066392569.1 or WP_066394736.1.
- ATP [cytosol] + CoA [cytosol] + H+ [periplasm] + Octadecenoate (n-C18:1) [periplasm] => AMP [cytosol] + H+ [cytosol] + Octadecenoyl-CoA (n-C18:1CoA) [cytosol] + Diphosphate [cytosol]. Fatty-acid-CoA ligase (octadecenoate transport via vectoral Co-A coupling), encoded by WP_066392569.1 or WP_066394736.1.
- H2O + Octadecenoyl-CoA (n-C18:1CoA) => CoA + H+ + Octadecenoate (n-C18:1) in the cytosol. Fatty-acid-CoA thioesterase (octadecenoate), no gene assigned.
- ATP [cytosol] + CoA [cytosol] + H+ [periplasm] + Hexanoate (n-C6:0) [periplasm] => AMP [cytosol] + H+ [cytosol] + Hexanoyl-CoA (n-C6:0CoA) [cytosol] + Diphosphate [cytosol]. Fatty-acid-CoA ligase (hexanoate transport via vectoral Co-A coupling), encoded by WP_066392569.1 or WP_066394736.1.
- ATP [cytosol] + CoA [cytosol] + H+ [periplasm] + Octanoate (n-C8:0) [periplasm] => AMP [cytosol] + H+ [cytosol] + Octanoyl-CoA (n-C8:0CoA) [cytosol] + Diphosphate [cytosol]. Fatty-acid-CoA ligase (octanoate transport via vectoral Co-A coupling), encoded by WP_066392569.1 or WP_066394736.1.
- Acetyl-CoA + D-Glucosamine 1-phosphate => N-Acetyl-D-glucosamine 1-phosphate + CoA + H+ in the cytosol. Glucosamine-1-phosphate N-acetyltransferase (EC 2.3.1.157), encoded by WP_066398978.1.
- N-Acetyl-D-glucosamine 1-phosphate + H+ + UTP => Diphosphate + UDP-N-acetyl-D-glucosamine in the cytosol. UDP-N-acetylglucosamine diphosphorylase (EC 2.7.7.23), encoded by WP_066398978.1.
- Phosphoenolpyruvate + UDP-N-acetyl-D-glucosamine => Phosphate + UDP-N-acetyl-3-O-(1-carboxyvinyl)-D-glucosamine in the cytosol. UDP-N-acetylglucosamine 1-carboxyvinyltransferase (EC 2.5.1.7), encoded by WP_066398207.1 or WP_066398307.1.
- H+ + NADPH + UDP-N-acetyl-3-O-(1-carboxyvinyl)-D-glucosamine => NADP+ + UDP-N-acetylmuramate in the cytosol. UDP-N-acetylenolpyruvoylglucosamine reductase (EC 1.3.1.98), encoded by WP_066393376.1.
- L-Alanine + ATP + UDP-N-acetylmuramate => ADP + H+ + Phosphate + UDP-N-acetylmuramoyl-L-alanine in the cytosol. UDP-N-acetylmuramoyl-L-alanine synthetase (EC 6.3.2.8), encoded by WP_066396869.1.
- ATP + D-Glutamate + UDP-N-acetylmuramoyl-L-alanine => ADP + H+ + Phosphate + UDP-N-acetylmuramoyl-L-alanyl-D-glutamate in the cytosol. UDP-N-acetylmuramoyl-L-alanyl-D-glutamate synthetase (EC 6.3.2.9), encoded by WP_066393372.1.
- Meso-2,6-Diaminoheptanedioate + ATP + UDP-N-acetylmuramoyl-L-alanyl-D-glutamate => ADP + H+ + Phosphate + UDP-N-acetylmuramoyl-L-alanyl-D-gamma-glutamyl-meso-2,6-diaminopimelate in the cytosol. UDP-N-acetylmuramoyl-L-alanyl-D-glutamyl-meso-2,6-diaminopimelate synthetase (EC 6.3.2.13), encoded by WP_066393362.1 or WP_066400252.1.
- CTP + D-Glucose 1-phosphate + H+ <=> Diphosphate + CDP-glucose in the cytosol. Alpha-D-glucose cytidylyltransferase (EC 2.7.7.33), no gene assigned.
- CDP-glucose => H2O + CDP-4-dehydro-6-deoxy-D-glucose in the cytosol. CDP glucose 4 6 dehydratase (EC 4.2.1.45), no gene assigned.
- H+ + NADH + CDP-4-dehydro-6-deoxy-D-glucose => H2O + NAD+ + CDP-4-dehydro-3-6-dideoxy-D-glucose in the cytosol. CDP 4 dehydro 6 deoxyglucose reductase, no gene assigned.
- H+ + NADH + CDP-4-dehydro-3-6-dideoxy-D-glucose => NAD+ + CDP-abequose in the cytosol. CDP abequose synthase, no gene assigned.
- DTTP + D-Glucose 1-phosphate + H+ => DTDPglucose + Diphosphate in the cytosol. Glucose-1-phosphate thymidylyltransferase (EC 2.7.7.24), encoded by WP_066391667.1 or WP_066398079.1 or WP_066398088.1.
- DTDPglucose => DTDP-4-dehydro-6-deoxy-D-glucose + H2O in the cytosol. DTDPglucose 4,6-dehydratase (EC 4.2.1.46), encoded by WP_066391672.1 or WP_066391764.1 or WP_066397817.1 or WP_066398078.1 or WP_066398083.1.
- DTDP-4-dehydro-6-deoxy-D-glucose => DTDP-4-dehydro-6-deoxy-L-mannose in the cytosol. DTDP-4-dehydrorhamnose 3,5-epimerase (EC 5.1.3.13), encoded by WP_066398085.1.
- DTDP-4-dehydro-6-deoxy-L-mannose + H+ + NADPH => DTDP-L-rhamnose + NADP+ in the cytosol. DTDP-4-dehydrorhamnose reductase (EC 1.1.1.133), encoded by WP_066398081.1.
- D-Glucose 1-phosphate + H+ + UTP => Diphosphate + UDPglucose in the cytosol. UTP-glucose-1-phosphate uridylyltransferase (irreversible) (EC 2.7.7.9), encoded by WP_066391631.1 or WP_066397873.1.
- H2O + 2 NAD+ + UDPglucose => 3 H+ + 2 NADH + UDP-D-glucuronate in the cytosol. UDPglucose 6-dehydrogenase (EC 1.1.1.22), encoded by WP_066397886.1.
- D-Fructose 6-phosphate + L-Glutamine => D-Glucosamine 6-phosphate + L-Glutamate in the cytosol. Glutamine-fructose-6-phosphate transaminase (EC 2.6.1.16), encoded by WP_066399866.1.
- D-Glucosamine 1-phosphate <=> D-Glucosamine 6-phosphate in the cytosol. Phosphoglucosamine mutase (EC 5.4.2.10), encoded by WP_066399864.1.
- D-Glutamate <=> L-Glutamate in the cytosol. Glutamate racemase (EC 5.1.1.3), encoded by WP_066396508.1.
- H2O + Two linked disacharide pentapeptide and tripeptide murein units (uncrosslinked, middle of chain) => D-Alanine + Two linked disacharide tetrapeptide and tripeptide murein units (uncrosslinked, middle of chain) in the extracellular space. Murein D,D-carboxypeptidase (murein5p3p) (periplasm) (EC 3.4.16.4), encoded by WP_066395662.1.
- H2O + 1D-myo-Inositol 1-phosphate => Myo-Inositol + Phosphate in the cytosol. Myo-inositol 1-phosphatase (EC 3.1.3.25), encoded by WP_066393232.1.
- Acetyl-CoA + Undecaprenyl diphosphate galactose-rhamnose-mannose-abequose => CoA + Undecaprenyl diphosphate galactose-rhamnose-mannose-abequose-acetyl in the cytosol. O-antigen Acetyl-Transferase, no gene assigned.
- H2O + Undecaprenyl diphosphate => H+ + Phosphate + Undecaprenyl phosphate in the cytosol. Undecaprenyl-diphosphatase, encoded by WP_066395076.1 or WP_066399949.1 or WP_083953859.1.

Subsystem: Cell Envelope Biosynthesis